Fructose and mannose metabolism - Flavobacterium agricola
KEGG pathway fag00051
Organism: Flavobacterium agricola (Prokaryotes > Bacteria > Bacteroidota > Flavobacterium)
Derived from the reference map by orthology, which does not show that the pathway is active here.
Only part of this genome's gene assignments is listed here.
Class: Metabolism > Carbohydrate metabolism

## GDP-Man biosynthesis, Fru-6P => GDP-Man (module M01000, complete in this genome)
(1) D-Fructose 6-phosphate <=> D-Mannose 6-phosphate. D-Mannose 6-phosphate <=> D-Fructose 6-phosphate (R00772, EC 5.3.1.8). Catalysed by mannose-6-phosphate isomerase: K5I29_01260.
(2) D-Mannose 6-phosphate <=> D-Mannose 1-phosphate (R01818, EC 5.4.2.8). Catalysed by phosphomannomutase: glmM (K5I29_01490).
(3) D-Mannose 1-phosphate => GDP-mannose. GTP + D-Mannose 1-phosphate <=> Diphosphate + GDP-mannose (R00885, EC 2.7.7.13). Catalysed by mannose-1-phosphate guanylyltransferase: K5I29_00570.

## Further reactions
* D-Fructose 6-phosphate => D-Fructose 1,6-bisphosphate. ATP + D-Fructose 6-phosphate <=> ADP + D-Fructose 1,6-bisphosphate (R00756, EC 2.7.1.11). Catalysed by 6-phosphofructokinase 1: pfkA (K5I29_03820).
* D-Fructose 1,6-bisphosphate => D-Fructose 6-phosphate. D-Fructose 1,6-bisphosphate + H2O <=> D-Fructose 6-phosphate + Orthophosphate (R00762, EC 3.1.3.11). Catalysed by fructose-1,6-bisphosphatase I: fbp (K5I29_12095).
* D-Fructose 1,6-bisphosphate <=> D-Glyceraldehyde 3-phosphate. D-Fructose 1,6-bisphosphate <=> Glycerone phosphate + D-Glyceraldehyde 3-phosphate (R01068, EC 4.1.2.13). Catalysed by fructose-bisphosphate aldolase, class II: fbaA (K5I29_13050).
* D-Glyceraldehyde 3-phosphate <=> Glycerone phosphate (R01015, EC 5.3.1.1). Catalysed by triosephosphate isomerase (TIM): tpiA (K5I29_04600).
* D-Fructose 1-phosphate <=> Glycerone phosphate + D-Glyceraldehyde (R02568, EC 4.1.2.13). Catalysed by fructose-bisphosphate aldolase, class II: fbaA.
* D-Allose 6-phosphate <=> D-Allulose 6-phosphate (R09030, EC 5.3.1.6). Catalysed by ribose 5-phosphate isomerase B: rpiB (K5I29_10455).

## Modules complete in this genome
* GDP-Man biosynthesis, Fru-6P => GDP-Man (M01000)
